2666100.4 (emmamglass/PATHGENN): Metabolism of xenobiotics by cytochrome P450
Organism: Neisseria brasiliensis
20 reactions and 9 genes.
The model file names no subsystems; reactions are grouped by the subsystem or pathway that their identifiers have in BiGG, VMH, KEGG or MetaCyc, so a group may be only a fragment of its pathway.
The model names genes by KEGG entries, such as naq:D0T90_00265. These are probably homologs, not this organism's own genes.

reaction | equation | compartment | EC | gene rule | PMID
rxn32682_c: Trichloroethanol:NAD+ oxidoreductase | Chloral hydrate + NADH + H+ <-> Trichloroethanol + H2O + NAD | cytosol | 1.1.1.1 | naq:D0T90_00265 or nbl:GJV52_00490 or std:SPPN_10495 | -
rxn16246_c: glutathione-S-transferase | 2,3-Epoxyaflatoxin B1 + GSH <-> Aflatoxin B1exo-8,9-epoxide-GSH | cytosol | 2.5.1.18 | nbl:GJV52_00585 or non:NOS3756_01140 or nbl:GJV52_11600 or nbl:GJV52_01920 or azq:G3580_12090 or hsi:BOX17_13615 | -
rxn04895_c: 1,1-Dichloroethylene-Epoxide:Glutathione S-(Chloroepoxyethyl)Transferase [2-(S-Glutathionyl)Acetyl-Chloride-Forming] | 2,2-Dichlorooxirane + GSH <-> 2-(S-Glutathionyl)acetyl chloride + Cl- + H+ | cytosol | 2.5.1.18 | nbl:GJV52_00585 or non:NOS3756_01140 or nbl:GJV52_11600 or nbl:GJV52_01920 or azq:G3580_12090 or hsi:BOX17_13615 | -
rxn04903_c: Trichloroethene:Glutathione S-(1,2-Dichlorovinyl)Transferase | TCE + GSH <-> DCVG + H+ + Cl- | cytosol | 2.5.1.18 | nbl:GJV52_00585 or non:NOS3756_01140 or nbl:GJV52_11600 or nbl:GJV52_01920 or azq:G3580_12090 or hsi:BOX17_13615 | -
rxn07181_c: 2-(S-Glutathionyl)Acetyl-Chloride:Glutathione 2-(S-Glutathionyl)Acetyltransferase | GSH + 2-(S-Glutathionyl)acetyl chloride <-> 2-(S-Glutathionyl)acetyl glutathione + H+ + Cl- | cytosol | 2.5.1.18 | nbl:GJV52_00585 or non:NOS3756_01140 or nbl:GJV52_11600 or nbl:GJV52_01920 or azq:G3580_12090 or hsi:BOX17_13615 | -
rxn04896_c: Chloroacetyl-Chloride:Glutathione S-Chloroacetyltransferase | Chloroacetyl chloride + GSH <-> S-(2-Chloroacetyl)glutathione + H+ + Cl- | cytosol | 2.5.1.18 | nbl:GJV52_00585 or non:NOS3756_01140 or nbl:GJV52_11600 or nbl:GJV52_01920 or azq:G3580_12090 or hsi:BOX17_13615 | -
rxn04832_c: 1-Nitro-5-Hydroxy-6-Glutathionyl-5,6-Dihydronaphthalene Glutathione-Lyase (Epoxide-Forming) | 1-Nitronaphthalene-5,6-oxide + GSH <-> 1-Nitro-5-hydroxy-6-glutathionyl-5,6-dihydronaphthalene | cytosol | 2.5.1.18 | nbl:GJV52_00585 or non:NOS3756_01140 or nbl:GJV52_11600 or nbl:GJV52_01920 or azq:G3580_12090 or hsi:BOX17_13615 | -
rxn04830_c: 1-Nitro-7-Hydroxy-8-Glutathionyl-7,8-Dihydronaphthalene Glutathione-Lyase (Epoxide-Forming) | 1-Nitronaphthalene-7,8-oxide + GSH <-> 1-Nitro-7-hydroxy-8-glutathionyl-7,8-dihydronaphthalene | cytosol | 2.5.1.18 | nbl:GJV52_00585 or non:NOS3756_01140 or nbl:GJV52_11600 or nbl:GJV52_01920 or azq:G3580_12090 or hsi:BOX17_13615 | -
rxn04873_c: 2,3-Dihydro-2-S-Glutathionyl-3-Hydroxy Bromobenzene Glutathione-Lyase (Epoxide-Forming) | Bromobenzene-2,3-oxide + GSH <-> 2,3-Dihydro-2-S-glutathionyl-3-hydroxy bromobenzene | cytosol | 2.5.1.18 | nbl:GJV52_00585 or non:NOS3756_01140 or nbl:GJV52_11600 or nbl:GJV52_01920 or azq:G3580_12090 or hsi:BOX17_13615 | -
rxn15652_c: 7,8-dihydro-7-hydroxy-8-S-glutathionyl-benzo[a]pyrene hydrolase | Benzo[a]pyrene-cis-7,8-dihydrodiol + GSH <-> 7,8-Dihydro-7-hydroxy-8-S-glutathionyl-benzo[a]pyrene + H2O | cytosol | 2.5.1.18 | nbl:GJV52_00585 or non:NOS3756_01140 or nbl:GJV52_11600 or nbl:GJV52_01920 or azq:G3580_12090 or hsi:BOX17_13615 | -
rxn04811_c: (1S)-Hydroxy-(2S)-Glutathionyl-1,2-Dihydronaphthalene Glutathione-Lyase (Epoxide-Forming) | (1S,2R)-Naphthalene epoxide + GSH <-> (1S)-Hydroxy-(2S)-glutathionyl-1,2-dihydronaphthalene | cytosol | 2.5.1.18 | nbl:GJV52_00585 or non:NOS3756_01140 or nbl:GJV52_11600 or nbl:GJV52_01920 or azq:G3580_12090 or hsi:BOX17_13615 | -
rxn04894_c: S-(2,2-Dichloro-1-Hydroxy)Ethyl-Glutathione 2,2-Dichloroacetaldehyde-Lyase (Glutathione-Forming) | 2,2-Dichloroacetaldehyde + GSH <-> S-(2,2-Dichloro-1-hydroxy)ethyl glutathione | cytosol | 2.5.1.18 | nbl:GJV52_00585 or non:NOS3756_01140 or nbl:GJV52_11600 or nbl:GJV52_01920 or azq:G3580_12090 or hsi:BOX17_13615 | -
rxn04886_c: 4,5-Dihydro-4-Hydroxy-5-S-Glutathionyl-Benzo[A]Pyrene Glutathione-Lyase (Epoxide-Forming) | Benzo[a]pyrene-4,5-oxide + GSH <-> 4,5-Dihydro-4-hydroxy-5-S-glutathionyl-benzo[a]pyrene | cytosol | 2.5.1.18 | nbl:GJV52_00585 or non:NOS3756_01140 or nbl:GJV52_11600 or nbl:GJV52_01920 or azq:G3580_12090 or hsi:BOX17_13615 | -
rxn31883_c: 2-Bromoacetaldehyde:Glutathione S-(Formylmethyl)Transferase | 2-Bromoacetaldehyde + GSH <-> HBr + S-(Formylmethyl)glutathione + H+ | cytosol | 2.5.1.18 | nbl:GJV52_00585 or non:NOS3756_01140 or nbl:GJV52_11600 or nbl:GJV52_01920 or azq:G3580_12090 or hsi:BOX17_13615 | -
rxn32152_c: 1,2-Dibromoethane:Glutathione Ethylenetransferase | 1,2-Dibromoethane + GSH <-> Glutathione episulfonium ion + H+ + 2 HBr | cytosol | 2.5.1.18 | nbl:GJV52_00585 or non:NOS3756_01140 or nbl:GJV52_11600 or nbl:GJV52_01920 or azq:G3580_12090 or hsi:BOX17_13615 | -
rxn04810_c: (1R)-Glutathionyl-(2R)-Hydroxy-1,2-Dihydronaphthalene Glutathione-Lyase (Epoxide-Forming) | GSH + (1S,2R)-Naphthalene epoxide <-> (1R)-Glutathionyl-(2R)-hydroxy-1,2-dihydronaphthalene | cytosol | 2.5.1.18 | nbl:GJV52_00585 or non:NOS3756_01140 or nbl:GJV52_11600 or nbl:GJV52_01920 or azq:G3580_12090 or hsi:BOX17_13615 | -
rxn04872_c: 3,4-Dihydro-3-Hydroxy-4-S-Glutathionyl Bromobenzene Glutathione-Lyase (Epoxide-Forming) | Bromobenzene-3,4-oxide + GSH <-> 3,4-Dihydro-3-hydroxy-4-S-glutathionyl bromobenzene | cytosol | 2.5.1.18 | nbl:GJV52_00585 or non:NOS3756_01140 or nbl:GJV52_11600 or nbl:GJV52_01920 or azq:G3580_12090 or hsi:BOX17_13615 | -
rxn04833_c: 1-Nitro-5-Glutathionyl-6-Hydroxy-5,6-Dihydronaphthalene Glutathione-Lyase (Epoxide-Forming) | GSH + 1-Nitronaphthalene-5,6-oxide <-> 1-Nitro-5-glutathionyl-6-hydroxy-5,6-dihydronaphthalene | cytosol | 2.5.1.18 | nbl:GJV52_00585 or non:NOS3756_01140 or nbl:GJV52_11600 or nbl:GJV52_01920 or azq:G3580_12090 or hsi:BOX17_13615 | -
rxn04809_c: (1R)-Hydroxy-(2R)-Glutathionyl-1,2-Dihydronaphthalene Glutathione-Lyase (Epoxide-Forming) | (1R,2S)-Naphthalene epoxide + GSH <-> (1R)-Hydroxy-(2R)-glutathionyl-1,2-dihydronaphthalene | cytosol | 2.5.1.18 | nbl:GJV52_00585 or non:NOS3756_01140 or nbl:GJV52_11600 or nbl:GJV52_01920 or azq:G3580_12090 or hsi:BOX17_13615 | -
rxn04831_c: 1-Nitro-7-Glutathionyl-8-Hydroxy-7,8-Dihydronaphthalene Glutathione-Lyase (Epoxide-Forming) | GSH + 1-Nitronaphthalene-7,8-oxide <-> 1-Nitro-7-glutathionyl-8-hydroxy-7,8-dihydronaphthalene | cytosol | 2.5.1.18 | nbl:GJV52_00585 or non:NOS3756_01140 or nbl:GJV52_11600 or nbl:GJV52_01920 or azq:G3580_12090 or hsi:BOX17_13615 | -